AGORA2 Anaerobiospirillum succiniciproducens DSM 640001: Arginine and proline metabolism
Organism: Anaerobiospirillum succiniciproducens DSM 640001
17 reactions and 16 genes.

1. 1-Pyrroline-4-hydroxy-2-carboxylate aminohydrolase (decyclizing) (1P4H2CBXLAH), EC 3.5.4.22
   1-Pyrroline-4-hydroxy-2-carboxylate + H2O + H+ <-> 2,5-Dioxopentanoate + Ammonium  (cytosol)
   Genes: g.207031.CDS.63

2. acetylglutamate kinase (ACGK), EC 2.7.2.8
   N-acetyl-L-glutamate(2-) + ATP -> N-acetyl-L-gamma-glutamyl phosphate(3-) + ADP  (cytosol)
   Genes: g.207031.CDS.578 or g.207031.CDS.578

3. N-acetylornithine carbamoyltransferase (ACOCT), EC 2.1.3.9
   N(2)-acetyl-L-ornithine + Carbamoyl phosphate -> N-Acetyl-L-citrulline + phosphate  (cytosol)
   Genes: g.207031.CDS.1695

4. acetylornithine transaminase (ACOTA), EC 2.6.1.11
   N(2)-acetyl-L-ornithine + 2-Oxoglutarate <-> 2-acetamido-5-oxopentanoate + L-glutamate  (cytosol)
   Genes: g.207031.CDS.275

5. glutamate 5-kinase (GLU5K), EC 2.7.2.11
   ATP + L-glutamate -> ADP + L-Glutamate 5-phosphate  (cytosol)
   Genes: g.207031.CDS.59

6. Glutamate-5-semialdehyde dehydrogenase, reversible (G5SDr), EC 1.2.1.41
   L-Glutamate 5-phosphate + H+ + NADPH <-> L-Glutamate 5-semialdehyde + NADP+ + phosphate  (cytosol)
   Genes: g.207031.CDS.609

7. arginine decarboxylase (ARGDC), EC 4.1.1.19
   L-arginine + H+ -> agmatinium(2+) + CO2  (cytosol)
   Genes: g.207031.CDS.152

8. agmatinase (AGMT), EC 3.5.3.11
   agmatinium(2+) + H2O -> Putrescine + Urea  (cytosol)
   Genes: g.207031.CDS.483

9. L-Erythro-4-Hydroxyglutamate:2-Oxoglutarate Aminotransferase (EHGLAT), EC 2.6.1.1
   2-Oxoglutarate + erythro-4-hydroxy-L-glutamate(1-) -> 4-hydroxy-2-oxoglutarate(2-) + L-glutamate  (cytosol)
   Genes: g.207031.CDS.1071 or g.207031.CDS.400 or g.207031.CDS.779

10. 2-dehydro-3-deoxy-phosphogluconate aldolase (DDPGA), EC 4.1.2.14
   4-hydroxy-2-oxoglutarate(2-) <-> glyoxylate + Pyruvate  (cytosol)
   Genes: (g.207031.CDS.1830 and g.207031.CDS.1830) or g.207031.CDS.1830

11. gamma-glutamyl-gamma aminobutyric acid dehydrogenase (GGGABADr), EC 1.2.1.-
   gamma-glutamyl-gamma-butyraldehyde + H2O + NADP+ <-> gamma-glutamyl-gamma aminobutyric acid + 2 H+ + NADPH  (cytosol)
   Genes: g.207031.CDS.2185 or g.207031.CDS.989

12. Gamma-glutamyl-gamma aminobutyric acid dehydrogenase, NAD (GGGABARr), EC 1.2.1.-
   gamma-glutamyl-gamma-butyraldehyde + H2O + NAD+ <-> gamma-glutamyl-gamma aminobutyric acid + 2 H+ + NADH  (cytosol)
   Genes: g.207031.CDS.2185 or g.207031.CDS.989

13. methylthioadenosine nucleosidase (MTAN), EC 3.2.2.16
   5-Methylthioadenosine + H2O -> 5-Methylthio-D-ribose + Adenine  (cytosol)
   Genes: g.207031.CDS.877 and g.207031.CDS.877

14. L-ProlineNADP+ 5-oxidoreductase (P5CRyr), EC 1.5.1.2
   NADP+ + L-proline <-> 1-Pyrroline-5-carboxylate + 2 H+ + NADPH  (cytosol)
   Genes: g.207031.CDS.1554

15. L-ProlineNAD+ 5-Oxidoreductase (PRO1x), EC 1.5.1.2, 1.5.99.8
   NAD+ + L-proline -> 1-Pyrroline-5-carboxylate + 2 H+ + NADH  (cytosol)
   Genes: g.207031.CDS.1554

16. N-succinyl-L-citrulline desuccinylase (spontaneous) (SUCCITRDSs)
   H2O + N-succinyl-L-citrulline -> L-citrulline + H+ + Succinate  (cytosol)

17. putative succinylornthine synthesis (hypothetical reaction) (HYPSUCORNS)
   Ornithine + Succinate -> H2O + N2-Succinyl-L-ornithine  (cytosol)

Genes: g.207031.CDS.63, g.207031.CDS.578, g.207031.CDS.1695, g.207031.CDS.275, g.207031.CDS.483, g.207031.CDS.152, g.207031.CDS.1830, g.207031.CDS.1071, g.207031.CDS.400, g.207031.CDS.779, g.207031.CDS.609, g.207031.CDS.2185, g.207031.CDS.989, g.207031.CDS.59, g.207031.CDS.877, g.207031.CDS.1554